XMP biosynthesis via de novo pathway in Formicincola oecophyllae

Class: Purine metabolism. Proteins placed by automatic annotation (unreviewed entries).

Sub-pathway: XMP from IMP
Step 1 of 1: IMP dehydrogenase (EC 1.1.1.205). Genes: guaB (E3E12_07070, A0A4Y6UBX4)
  IMP + NAD(+) + H2O = XMP + NADH + H(+) [RHEA:11708]
